One subsystem of EMBL GEMs Chitinimonas taiwanensis DSM 18899, a genome-scale metabolic model of Chitinimonas taiwanensis DSM 18899: 20 reactions and 17 genes.
The model file names no subsystems; reactions are grouped by the subsystem or pathway that their identifiers have in BiGG, VMH, KEGG or MetaCyc, so a group may be only a fragment of its pathway.

reaction | equation | compartment | EC | gene rule | PMID
3-hydroxyisobutyryl-CoA hydrolase | H2O + (S)-3-Hydroxyisobutyryl-CoA -> CoA + H+ + 3-Hydroxy-2-methylpropanoate | cytosol | 3.1.2.4 | - | -
3-hydroxyisobutyrate dehydrogenase | NAD+ + 3-Hydroxy-2-methylpropanoate -> H+ + NADH + (S)-Methylmalonate semialdehyde | cytosol | 1.1.1.35 | WP_072427562.1 | -
Acetolactate synthase | H+ + 2 Pyruvate -> (S)-2-Acetolactate + CO2 | cytosol | 2.2.1.6 | WP_072428772.1 and WP_072428773.1 | -
Ketol-acid reductoisomerase (2,3-dihydroxy-3-methylbutanoate) | (R)-2,3-Dihydroxy-3-methylbutanoate + NADP+ <-> (S)-2-Acetolactate + H+ + NADPH | cytosol | 1.1.1.86 | WP_072428774.1 | -
Acyl CoA dehydrogenase  isobutyryl CoA | O2 + 2 Isobutyryl-CoA -> 2 H2O + 2 2-Methylprop-2-enoyl-CoA | cytosol | 1.3.99.2 | WP_072428628.1 | -
Dihydroxy-acid dehydratase (2,3-dihydroxy-3-methylbutanoate) | (R)-2,3-Dihydroxy-3-methylbutanoate -> 3-Methyl-2-oxobutanoate + H2O | cytosol | 4.2.1.9 | WP_072427459.1 or WP_072427890.1 | -
2-isopropylmalate synthase | 3-Methyl-2-oxobutanoate + Acetyl-CoA + H2O -> 3-Carboxy-3-hydroxy-4-methylpentanoate + CoA + H+ | cytosol | 2.3.3.13 | WP_072428777.1 or WP_072429998.1 | -
2-isopropylmalate hydratase | 2-Isopropylmaleate + H2O <-> 3-Carboxy-3-hydroxy-4-methylpentanoate | cytosol | 4.2.1.33 | WP_072428939.1 or (WP_072428939.1 and WP_072428941.1) | -
Valine dehydrogenase | H2O + NAD+ + L-Valine <-> 3-Methyl-2-oxobutanoate + H+ + NADH + Ammonium | cytosol | 1.4.1.23, 1.4.1.9 | WP_072426785.1 | -
Valine transaminase | 2-Oxoglutarate + L-Valine <-> 3-Methyl-2-oxobutanoate + L-Glutamate | cytosol | 2.6.1.6 | WP_072427631.1 | -
Isoleucine transaminase | 2-Oxoglutarate + L-Isoleucine <-> (S)-3-Methyl-2-oxopentanoate + L-Glutamate | cytosol | 2.6.1.42 | WP_072427631.1 | -
Leucine transaminase (irreversible) | 4-Methyl-2-oxopentanoate + L-Glutamate -> 2-Oxoglutarate + L-Leucine | cytosol | 2.6.1.67 | WP_072427339.1 or WP_072427631.1 | -
L leucine dehydrogenase | H2O + L-Leucine + NAD+ <-> 4-Methyl-2-oxopentanoate + H+ + NADH + Ammonium | cytosol | 1.4.1.9 | WP_072426785.1 | -
3-isopropylmalate dehydrogenase | 3-Carboxy-2-hydroxy-4-methylpentanoate + NAD+ -> 3-Carboxy-4-methyl-2-oxopentanoate + H+ + NADH | cytosol | 1.1.1.85 | WP_072428943.1 | -
2-Oxo-4-methyl-3-carboxypentanoate decarboxylation | 3-Carboxy-4-methyl-2-oxopentanoate + H+ -> 4-Methyl-2-oxopentanoate + CO2 | cytosol | 1.1.1.85 | none (spontaneous) | -
3-isopropylmalate dehydratase | 3-Carboxy-2-hydroxy-4-methylpentanoate <-> 2-Isopropylmaleate + H2O | cytosol | 4.2.1.33 | WP_072428939.1 or (WP_072428939.1 and WP_072428941.1) | -
L-threonine deaminase | L-Threonine -> 2-Oxobutanoate + Ammonium | cytosol | 4.3.1.19 | WP_072427279.1 or WP_072428722.1 | -
2-aceto-2-hydroxybutanoate synthase | 2-Oxobutanoate + H+ + Pyruvate -> (S)-2-Aceto-2-hydroxybutanoate + CO2 | cytosol | 2.2.1.6 | WP_072428772.1 and WP_072428773.1 | -
Ketol-acid reductoisomerase (2-Acetolactate) | (S)-2-Aceto-2-hydroxybutanoate + H+ + NADPH <-> (R)-2,3-Dihydroxy-3-methylpentanoate + NADP+ | cytosol | 1.1.1.86 | WP_072428774.1 | -
Dihydroxy-acid dehydratase (2,3-dihydroxy-3-methylpentanoate) | (R)-2,3-Dihydroxy-3-methylpentanoate -> (S)-3-Methyl-2-oxopentanoate + H2O | cytosol | 4.2.1.9 | WP_072427459.1 or WP_072427890.1 | -

Genes: WP_072428772.1, WP_072428773.1, WP_072428628.1, WP_072427459.1, WP_072427890.1, WP_072427562.1, WP_072427631.1, WP_072428943.1, WP_072428939.1, WP_072428941.1, WP_072428777.1, WP_072429998.1, WP_072428774.1, WP_072427339.1, WP_072426785.1, WP_072427279.1, WP_072428722.1

Subsystem: Valine, leucine, and isoleucine metabolism